pentose phosphate pathway

Organism: Brassica rapa ssp. Pekinensis
Source: ChinesecabbageCyc enzyme list, placed on PMN pathways by enzyme name (computationally predicted pathway/genome database)

Identifier: PENTOSE-P-PWY
Synonyms: pentose shunt; hexose monophosphate shunt; phosphogluconate pathway; superpathway of oxidative and non-oxidative branches of pentose phosphate pathway
Pathway class: Pentose Phosphate Pathways
Sub-pathways: pentose phosphate pathway (non-oxidative branch); pentose phosphate pathway (oxidative branch) I
Evidence in the reference record: computational

Summary (from the reference record of this pathway):
General Information: The pentose phosphate pathway is an alternative way of oxidizing glucose. This oxidation is coupled with NADPH synthesis. The pathway has two primary reaction sequences: the pentose phosphate pathway (oxidative branch) I and the pentose phosphate pathway (non-oxidative branch). In the former, β-D-glucose 6-phosphate is oxidized to D-ribulose 5-phosphate; this step is the source of reducing equivalents for biosynthesis reactions in the shape of NADPH. The subsequent non-oxidative portion represents a series of transaldolase and transketolase reactions, in which D-ribulose 5-phosphate is converted into β-D-fructofuranose 6-phosphate and D-glyceraldehyde 3-phosphate. As a result this pathway is a source of reducing power and is also important for the conversion of hexoses to pentoses. This pathway is usually understood to be cytosolic. However, it was shown in spinach that the complete set of pentose phosphate pathway enzymes could be found in the chloroplasts of leaf cells, whereas only enzymes covering the first two steps of the pathway could be found in the cytosol [PMID 12228497].

Steps:
[pentose phosphate pathway (oxidative branch) I]
1. D-glucopyranose 6-phosphate + NADP+ => 6-phospho D-glucono-1,5-lactone + NADPH + H+ (EC 1.1.1.49; GLU6PDEHYDROG-RXN)
   enzyme: NADP+-dependent glucose-6-phosphate dehydrogenase, encoded by BRAA09G003350.3.5C, BRAA10G025700.3.5C, BRAA06G039090.3.5C, BRAA07G012740.3.5C, BRAA07G021050.3.5C, BRAA08G009500.3.5C, BRAA08G025570.3.5C, BRAA08G033290.3.5C, BRAA03G005670.3.5C
2. 6-phospho D-glucono-1,5-lactone + H2O => H+ + D-gluconate 6-phosphate (EC 3.1.1.31; 6PGLUCONOLACT-RXN)
   enzyme: 6-phosphogluconolactonase, encoded by BRAA09G006350.3.5C, BRAA09G061860.3.5C, BRAA06G033030.3.5C, BRAA06G033040.3.5C, BRAA06G033060.3.5C, BRAA06G033080.3.5C, BRAA06G033090.3.5C, BRAA01G024020.3.5C
3. D-gluconate 6-phosphate + NADP+ => D-ribulose 5-phosphate + CO2 + NADPH (EC 1.1.1.44; RXN-9952)
   enzyme: 6-phosphogluconate dehydrogenase, decarboxylating, encoded by BRAA09G014150.3.5C, BRAA04G015070.3.5C, BRAA05G042310.3.5C, BRAA07G021360.3.5C, BRAA01G031560.3.5C, BRAA01G045650.3.5C
[pentose phosphate pathway (non-oxidative branch)]
4. D-ribulose 5-phosphate <=> D-xylulose 5-phosphate (EC 5.1.3.1; RIBULP3EPIM-RXN)
   enzyme: ribulose-phosphate 3-epimerase, encoded by BRAA09G013510.3.5C, BRAA03G044800.3.5C, BRAA10G029600.3.5C, BRAA02G045030.3.5C
5. D-ribulose 5-phosphate <=> D-ribose 5-phosphate (EC 5.3.1.6; RIB5PISOM-RXN)
   enzyme: ribose-5-phosphate isomerase, encoded by BRAA05G041440.3.5C, BRAA05G041500.3.5C, BRAA06G042100.3.5C, BRAA06G044450.3.5C, BRAA01G044150.3.5C, BRAA02G020920.3.5C, BRAA02G035780.3.5C
6. D-ribose 5-phosphate + D-xylulose 5-phosphate <=> D-sedoheptulose 7-phosphate + D-glyceraldehyde 3-phosphate (EC 2.2.1.1; 1TRANSKETO-RXN)
   enzyme: transketolase, encoded by BRAA04G001780.3.5C, BRAA09G052340.3.5C, BRAA05G005000.3.5C, BRAA07G025190.3.5C, BRAA07G025200.3.5C
   follows step 4
7. D-sedoheptulose 7-phosphate + D-glyceraldehyde 3-phosphate <=> β-D-fructofuranose 6-phosphate + D-erythrose 4-phosphate (EC 2.2.1.2; TRANSALDOL-RXN)
   enzyme: transaldolase, encoded by BRAA04G001780.3.5C, BRAA10G025470.3.5C, BRAA09G052340.3.5C, BRAA05G005000.3.5C, BRAA06G009490.3.5C, BRAA02G004960.3.5C, BRAA03G005810.3.5C
8. D-erythrose 4-phosphate + D-xylulose 5-phosphate <=> β-D-fructofuranose 6-phosphate + D-glyceraldehyde 3-phosphate (EC 2.2.1.1; 2TRANSKETO-RXN)
   enzyme: transketolase, encoded by BRAA04G001780.3.5C, BRAA09G052340.3.5C, BRAA05G005000.3.5C, BRAA07G025190.3.5C, BRAA07G025200.3.5C

Genes (43): BRAA09G003350.3.5C, BRAA10G025700.3.5C, BRAA06G039090.3.5C, BRAA07G012740.3.5C, BRAA07G021050.3.5C, BRAA08G009500.3.5C, BRAA08G025570.3.5C, BRAA08G033290.3.5C, BRAA03G005670.3.5C, BRAA09G006350.3.5C, BRAA09G061860.3.5C, BRAA06G033030.3.5C, BRAA06G033040.3.5C, BRAA06G033060.3.5C, BRAA06G033080.3.5C, BRAA06G033090.3.5C, BRAA01G024020.3.5C, BRAA09G014150.3.5C, BRAA04G015070.3.5C, BRAA05G042310.3.5C, BRAA07G021360.3.5C, BRAA01G031560.3.5C, BRAA01G045650.3.5C, BRAA09G013510.3.5C, BRAA03G044800.3.5C, BRAA10G029600.3.5C, BRAA02G045030.3.5C, BRAA05G041440.3.5C, BRAA05G041500.3.5C, BRAA06G042100.3.5C, BRAA06G044450.3.5C, BRAA01G044150.3.5C, BRAA02G020920.3.5C, BRAA02G035780.3.5C, BRAA04G001780.3.5C, BRAA09G052340.3.5C, BRAA05G005000.3.5C, BRAA07G025190.3.5C, BRAA07G025200.3.5C, BRAA10G025470.3.5C, BRAA06G009490.3.5C, BRAA02G004960.3.5C, BRAA03G005810.3.5C
